Organism: Petunia axillaris
Source: PlantRegMap (part 2 of 2)
Method: promoter scan with the factor's binding motif, no further support

Genes with the motif in their promoter, continued:
Peaxi162Scf00275g00114, Peaxi162Scf00275g00215, Peaxi162Scf00276g01016, Peaxi162Scf00280g00034, Peaxi162Scf00281g00082, Peaxi162Scf00281g00313, Peaxi162Scf00282g00128, Peaxi162Scf00282g00133, Peaxi162Scf00282g00137, Peaxi162Scf00282g00211, Peaxi162Scf00282g00338, Peaxi162Scf00282g00617, Peaxi162Scf00282g00619, Peaxi162Scf00284g00082, Peaxi162Scf00284g00135, Peaxi162Scf00284g00235, Peaxi162Scf00284g00529, Peaxi162Scf00284g00818, Peaxi162Scf00284g01051, Peaxi162Scf00285g00055, Peaxi162Scf00285g00820, Peaxi162Scf00286g00338, Peaxi162Scf00286g00532, Peaxi162Scf00286g00719, Peaxi162Scf00286t00001,
Peaxi162Scf00286t00002, Peaxi162Scf00287g00196, Peaxi162Scf00288g00005, Peaxi162Scf00288g01016, Peaxi162Scf00289g00129, Peaxi162Scf00290g00062, Peaxi162Scf00290g00816, Peaxi162Scf00292g00051, Peaxi162Scf00295g00014, Peaxi162Scf00295g00033, Peaxi162Scf00295g00075, Peaxi162Scf00295g00510, Peaxi162Scf00295g00925, Peaxi162Scf00296g00116, Peaxi162Scf00296g01213, Peaxi162Scf00297g00086, Peaxi162Scf00298g00054, Peaxi162Scf00299g00546, Peaxi162Scf00299g00549, Peaxi162Scf00299g00636, Peaxi162Scf00299g10118, Peaxi162Scf00300g00012, Peaxi162Scf00300g00064, Peaxi162Scf00301g00615, Peaxi162Scf00302g00113,
Peaxi162Scf00303g01114, Peaxi162Scf00304g00127, Peaxi162Scf00304g01019, Peaxi162Scf00304g01221, Peaxi162Scf00309g00013, Peaxi162Scf00309g00333, Peaxi162Scf00309g00620, Peaxi162Scf00309g00623, Peaxi162Scf00309g00812, Peaxi162Scf00309g00916, Peaxi162Scf00310g00615, Peaxi162Scf00311g00081, Peaxi162Scf00311g01420, Peaxi162Scf00314g00096, Peaxi162Scf00314g00229, Peaxi162Scf00314g00235, Peaxi162Scf00314g00335, Peaxi162Scf00314g00437, Peaxi162Scf00314g00515, Peaxi162Scf00314g00625, Peaxi162Scf00314g00627, Peaxi162Scf00314g00720, Peaxi162Scf00314g00840, Peaxi162Scf00314g01041, Peaxi162Scf00315g00041,
Peaxi162Scf00316g00339, Peaxi162Scf00318g00322, Peaxi162Scf00321g00041, Peaxi162Scf00322g00417, Peaxi162Scf00322g01516, Peaxi162Scf00323g00616, Peaxi162Scf00323g00620, Peaxi162Scf00323g00935, Peaxi162Scf00324g00017, Peaxi162Scf00324g00227, Peaxi162Scf00325g00004, Peaxi162Scf00325g00012, Peaxi162Scf00325g00015, Peaxi162Scf00325g00071, Peaxi162Scf00328g00015, Peaxi162Scf00328g00022, Peaxi162Scf00328g00105, Peaxi162Scf00328g00127, Peaxi162Scf00328g00128, Peaxi162Scf00328g00129, Peaxi162Scf00328g00622, Peaxi162Scf00328g01215, Peaxi162Scf00329g00024, Peaxi162Scf00329g00121, Peaxi162Scf00329g00212,
Peaxi162Scf00329g00929, Peaxi162Scf00329g00933, Peaxi162Scf00329g00938, Peaxi162Scf00329g00939, Peaxi162Scf00329g00940, Peaxi162Scf00330g00710, Peaxi162Scf00331g00003, Peaxi162Scf00331g00014, Peaxi162Scf00331g00314, Peaxi162Scf00332g00322, Peaxi162Scf00332g00629, Peaxi162Scf00332g00633, Peaxi162Scf00332g00758, Peaxi162Scf00332g00773, Peaxi162Scf00336g00087, Peaxi162Scf00336g00142, Peaxi162Scf00337g00625, Peaxi162Scf00338g00116, Peaxi162Scf00338g00218, Peaxi162Scf00338g00523, Peaxi162Scf00338g00627, Peaxi162Scf00340g00061, Peaxi162Scf00341g00624, Peaxi162Scf00341g00819, Peaxi162Scf00342g00011,
Peaxi162Scf00342g00025, Peaxi162Scf00342g00036, Peaxi162Scf00342g01215, Peaxi162Scf00344g01711, Peaxi162Scf00344g02023, Peaxi162Scf00345g00027, Peaxi162Scf00345g00619, Peaxi162Scf00345g01028, Peaxi162Scf00346g00069, Peaxi162Scf00346g00315, Peaxi162Scf00346g01015, Peaxi162Scf00347g00020, Peaxi162Scf00347g00071, Peaxi162Scf00347g00077, Peaxi162Scf00347g00329, Peaxi162Scf00347g00821, Peaxi162Scf00348g00057, Peaxi162Scf00350g00058, Peaxi162Scf00351g00051, Peaxi162Scf00351g00322, Peaxi162Scf00351g00327, Peaxi162Scf00353g00001, Peaxi162Scf00353g00731, Peaxi162Scf00353g00735, Peaxi162Scf00354g00048,
Peaxi162Scf00354g00222, Peaxi162Scf00354g00225, Peaxi162Scf00357g00013, Peaxi162Scf00357g00065, Peaxi162Scf00357g00114, Peaxi162Scf00358g00029, Peaxi162Scf00359g00324, Peaxi162Scf00359g10124, Peaxi162Scf00360g00097, Peaxi162Scf00360g00101, Peaxi162Scf00360g00102, Peaxi162Scf00360g00103, Peaxi162Scf00360g00124, Peaxi162Scf00360g00314, Peaxi162Scf00360g00813, Peaxi162Scf00361g00612, Peaxi162Scf00362g00137, Peaxi162Scf00362g00143, Peaxi162Scf00362g00145, Peaxi162Scf00362g00256, Peaxi162Scf00362g00335, Peaxi162Scf00362g00349, Peaxi162Scf00362g00411, Peaxi162Scf00362g00643, Peaxi162Scf00362g00721,
Peaxi162Scf00362g00832, Peaxi162Scf00362g00940, Peaxi162Scf00362g00960, Peaxi162Scf00362g01151, Peaxi162Scf00362g01152, Peaxi162Scf00362g01176, Peaxi162Scf00362g11100, Peaxi162Scf00363g00323, Peaxi162Scf00364g10015, Peaxi162Scf00365g00413, Peaxi162Scf00365g00618, Peaxi162Scf00366g00011, Peaxi162Scf00366g00029, Peaxi162Scf00366g00630, Peaxi162Scf00366g00711, Peaxi162Scf00367g00519, Peaxi162Scf00367g00520, Peaxi162Scf00368g00024, Peaxi162Scf00372g01313, Peaxi162Scf00372t00081, Peaxi162Scf00373g00122, Peaxi162Scf00373t00083, Peaxi162Scf00374g00033, Peaxi162Scf00375g00035, Peaxi162Scf00375g00618,
Peaxi162Scf00375g00811, Peaxi162Scf00376g00210, Peaxi162Scf00376g00211, Peaxi162Scf00377g00042, Peaxi162Scf00377g00074, Peaxi162Scf00377g00210, Peaxi162Scf00377g00830, Peaxi162Scf00378g00416, Peaxi162Scf00378g00417, Peaxi162Scf00378g00813, Peaxi162Scf00381g01013, Peaxi162Scf00382g00068, Peaxi162Scf00382g00219, Peaxi162Scf00383g00092, Peaxi162Scf00384g00013, Peaxi162Scf00384g00027, Peaxi162Scf00384g00211, Peaxi162Scf00384g00416, Peaxi162Scf00384g00421, Peaxi162Scf00385g00411, Peaxi162Scf00386g00110, Peaxi162Scf00386g00311, Peaxi162Scf00386g00511, Peaxi162Scf00388g01015, Peaxi162Scf00389g00082,
Peaxi162Scf00389g00942, Peaxi162Scf00390g00086, Peaxi162Scf00390g00124, Peaxi162Scf00390g00125, Peaxi162Scf00390g00218, Peaxi162Scf00390g00538, Peaxi162Scf00390g00722, Peaxi162Scf00390g00821, Peaxi162Scf00391g00017, Peaxi162Scf00391g00732, Peaxi162Scf00392g00023, Peaxi162Scf00392g00414, Peaxi162Scf00392g00517, Peaxi162Scf00392g00730, Peaxi162Scf00393g00021, Peaxi162Scf00393g00118, Peaxi162Scf00393g00718, Peaxi162Scf00394g00426, Peaxi162Scf00394g00620, Peaxi162Scf00394g00716, Peaxi162Scf00395g00118, Peaxi162Scf00395g00717, Peaxi162Scf00396g01322, Peaxi162Scf00397g00517, Peaxi162Scf00398g00018,
Peaxi162Scf00398g00615, Peaxi162Scf00398g00717, Peaxi162Scf00398g00720, Peaxi162Scf00399g00041, Peaxi162Scf00399g00519, Peaxi162Scf00399g00810, Peaxi162Scf00400g00039, Peaxi162Scf00400g00314, Peaxi162Scf00401g00037, Peaxi162Scf00402g00013, Peaxi162Scf00403g00715, Peaxi162Scf00404g00021, Peaxi162Scf00404g00061, Peaxi162Scf00404g00079, Peaxi162Scf00404g00221, Peaxi162Scf00406g00069, Peaxi162Scf00406g00132, Peaxi162Scf00406g00210, Peaxi162Scf00407g00631, Peaxi162Scf00408g00712, Peaxi162Scf00408g00839, Peaxi162Scf00409g00033, Peaxi162Scf00410g00019, Peaxi162Scf00411g00049, Peaxi162Scf00411g00117,
Peaxi162Scf00413g00061, Peaxi162Scf00413g00088, Peaxi162Scf00415g00213, Peaxi162Scf00416g00117, Peaxi162Scf00417g01212, Peaxi162Scf00418g00104, Peaxi162Scf00418g00733, Peaxi162Scf00419g00024, Peaxi162Scf00420g00234, Peaxi162Scf00420g00243, Peaxi162Scf00420g00346, Peaxi162Scf00420g00847, Peaxi162Scf00421g00122, Peaxi162Scf00422g00510, Peaxi162Scf00423g00316, Peaxi162Scf00423g00611, Peaxi162Scf00423g00727, Peaxi162Scf00423g00815, Peaxi162Scf00423g00816, Peaxi162Scf00424g00009, Peaxi162Scf00424g00032, Peaxi162Scf00424g00069, Peaxi162Scf00427g00719, Peaxi162Scf00428g00417, Peaxi162Scf00428g00814,
Peaxi162Scf00429g00122, Peaxi162Scf00429g00211, Peaxi162Scf00431g00076, Peaxi162Scf00431g00619, Peaxi162Scf00433g00412, Peaxi162Scf00434g00066, Peaxi162Scf00434g00616, Peaxi162Scf00434g00727, Peaxi162Scf00437g00320, Peaxi162Scf00437g00326, Peaxi162Scf00437g00635, Peaxi162Scf00438g00624, Peaxi162Scf00439g00049, Peaxi162Scf00439g00063, Peaxi162Scf00439g00064, Peaxi162Scf00439g00071, Peaxi162Scf00439g00072, Peaxi162Scf00439g00082, Peaxi162Scf00439g00083, Peaxi162Scf00439g00084, Peaxi162Scf00439g00085, Peaxi162Scf00439g00091, Peaxi162Scf00439g00092, Peaxi162Scf00440g00111, Peaxi162Scf00441g00218,
Peaxi162Scf00441g00413, Peaxi162Scf00441g00414, Peaxi162Scf00442g00029, Peaxi162Scf00442g00523, Peaxi162Scf00444g00008, Peaxi162Scf00444g00236, Peaxi162Scf00445g00084, Peaxi162Scf00445g00105, Peaxi162Scf00445g01023, Peaxi162Scf00446g00014, Peaxi162Scf00447g00064, Peaxi162Scf00447g00091, Peaxi162Scf00447g00114, Peaxi162Scf00447g00119, Peaxi162Scf00449g00821, Peaxi162Scf00450g00035, Peaxi162Scf00450g00127, Peaxi162Scf00450g00417, Peaxi162Scf00450g00514, Peaxi162Scf00450g00613, Peaxi162Scf00450g00842, Peaxi162Scf00450g00858, Peaxi162Scf00450g00866, Peaxi162Scf00451g00425, Peaxi162Scf00451g00513,
Peaxi162Scf00451g00821, Peaxi162Scf00452g00411, Peaxi162Scf00452g00834, Peaxi162Scf00452g00844, Peaxi162Scf00454g00012, Peaxi162Scf00454g00414, Peaxi162Scf00454g10013, Peaxi162Scf00457g00052, Peaxi162Scf00457g00054, Peaxi162Scf00458g00011, Peaxi162Scf00458g00213, Peaxi162Scf00460g00014, Peaxi162Scf00460g00085, Peaxi162Scf00460g00412, Peaxi162Scf00460t00031, Peaxi162Scf00461g00116, Peaxi162Scf00461g01118, Peaxi162Scf00462g00044, Peaxi162Scf00463g00121, Peaxi162Scf00463g00127, Peaxi162Scf00465g00820, Peaxi162Scf00466g00710, Peaxi162Scf00467g00913, Peaxi162Scf00468g00023, Peaxi162Scf00469g00034,
Peaxi162Scf00469g00138, Peaxi162Scf00469g00312, Peaxi162Scf00472g00414, Peaxi162Scf00474g00018, Peaxi162Scf00474g00732, Peaxi162Scf00475g00117, Peaxi162Scf00475g00522, Peaxi162Scf00476g00039, Peaxi162Scf00476g00615, Peaxi162Scf00479g00435, Peaxi162Scf00480g00073, Peaxi162Scf00481g00048, Peaxi162Scf00481g00063, Peaxi162Scf00481g00322, Peaxi162Scf00481g00330, Peaxi162Scf00481g00619, Peaxi162Scf00485g00410, Peaxi162Scf00486g00089, Peaxi162Scf00486g00116, Peaxi162Scf00486t00011, Peaxi162Scf00486t00071, Peaxi162Scf00488g00924, Peaxi162Scf00490g00019, Peaxi162Scf00490g00028, Peaxi162Scf00490g00311,
Peaxi162Scf00495g00042, Peaxi162Scf00496g00075, Peaxi162Scf00498g00525, Peaxi162Scf00499g00610, Peaxi162Scf00500g00714, Peaxi162Scf00504g00017, Peaxi162Scf00505g00045, Peaxi162Scf00515g00029, Peaxi162Scf00515g00128, Peaxi162Scf00515g00222, Peaxi162Scf00515g00430, Peaxi162Scf00516g00039, Peaxi162Scf00516g00428, Peaxi162Scf00516g00645, Peaxi162Scf00516g00670, Peaxi162Scf00517g00428, Peaxi162Scf00519g00028, Peaxi162Scf00519g00314, Peaxi162Scf00523g00013, Peaxi162Scf00523g00015, Peaxi162Scf00523g00062, Peaxi162Scf00524g00104, Peaxi162Scf00525g00025, Peaxi162Scf00525g00411, Peaxi162Scf00526g00069,
Peaxi162Scf00526g00821, Peaxi162Scf00527g00063, Peaxi162Scf00527g00311, Peaxi162Scf00527g00718, Peaxi162Scf00528g00416, Peaxi162Scf00528g00825, Peaxi162Scf00531g00325, Peaxi162Scf00531g00327, Peaxi162Scf00535g00024, Peaxi162Scf00535g00026, Peaxi162Scf00535g00046, Peaxi162Scf00535g00054, Peaxi162Scf00535g00620, Peaxi162Scf00535g00733, Peaxi162Scf00535g00738, Peaxi162Scf00536g00915, Peaxi162Scf00538g00127, Peaxi162Scf00539g00210, Peaxi162Scf00540g00011, Peaxi162Scf00541g00010, Peaxi162Scf00543g00022, Peaxi162Scf00544g00922, Peaxi162Scf00544g01012, Peaxi162Scf00546g00007, Peaxi162Scf00546g00021,
Peaxi162Scf00546g00118, Peaxi162Scf00548g00018, Peaxi162Scf00548g00223, Peaxi162Scf00548g00225, Peaxi162Scf00549g00022, Peaxi162Scf00549g00315, Peaxi162Scf00550g00052, Peaxi162Scf00550g00530, Peaxi162Scf00550g00547, Peaxi162Scf00550g00549, Peaxi162Scf00550g00553, Peaxi162Scf00553g00627, Peaxi162Scf00554g00067, Peaxi162Scf00558g00218, Peaxi162Scf00558g00413, Peaxi162Scf00559g00213, Peaxi162Scf00560g00126, Peaxi162Scf00560g00730, Peaxi162Scf00564g00034, Peaxi162Scf00564g00517, Peaxi162Scf00565g00015, Peaxi162Scf00565g00310, Peaxi162Scf00566g00218, Peaxi162Scf00569g00053, Peaxi162Scf00570g00049,
Peaxi162Scf00570g00713, Peaxi162Scf00571g00529, Peaxi162Scf00572g00216, Peaxi162Scf00574g00056, Peaxi162Scf00576g00120, Peaxi162Scf00580g00110, Peaxi162Scf00580g00419, Peaxi162Scf00581g00021, Peaxi162Scf00582g00084, Peaxi162Scf00583g00111, Peaxi162Scf00584g00015, Peaxi162Scf00585g00061, Peaxi162Scf00585g00110, Peaxi162Scf00585g00513, Peaxi162Scf00588g01112, Peaxi162Scf00589g00320, Peaxi162Scf00589g00417, Peaxi162Scf00592g00451, Peaxi162Scf00592g00464, Peaxi162Scf00594g00311, Peaxi162Scf00595g00112, Peaxi162Scf00595g00415, Peaxi162Scf00596g00615, Peaxi162Scf00597g00516, Peaxi162Scf00597g00826,
Peaxi162Scf00601t00001, Peaxi162Scf00603g00007, Peaxi162Scf00604g00018, Peaxi162Scf00608g00319, Peaxi162Scf00610g00011, Peaxi162Scf00610g00115, Peaxi162Scf00610g00125, Peaxi162Scf00610g00313, Peaxi162Scf00610g00354, Peaxi162Scf00611g00017, Peaxi162Scf00612g00019, Peaxi162Scf00613g00045, Peaxi162Scf00614g00037, Peaxi162Scf00615g00516, Peaxi162Scf00616g00316, Peaxi162Scf00618g00022, Peaxi162Scf00618g00629, Peaxi162Scf00620g00121, Peaxi162Scf00620g00814, Peaxi162Scf00623g00007, Peaxi162Scf00623g00518, Peaxi162Scf00623g00523, Peaxi162Scf00624g00914, Peaxi162Scf00626g00614, Peaxi162Scf00626g00616,
Peaxi162Scf00627g00008, Peaxi162Scf00630g00001, Peaxi162Scf00635g00714, Peaxi162Scf00635g00922, Peaxi162Scf00636g00031, Peaxi162Scf00638g00416, Peaxi162Scf00638g00419, Peaxi162Scf00641g00058, Peaxi162Scf00641g00318, Peaxi162Scf00643g00112, Peaxi162Scf00643g00537, Peaxi162Scf00643g00628, Peaxi162Scf00643g00645, Peaxi162Scf00643g00652, Peaxi162Scf00643g00660, Peaxi162Scf00646g00319, Peaxi162Scf00647g00014, Peaxi162Scf00647g00216, Peaxi162Scf00647g00521, Peaxi162Scf00650g00232, Peaxi162Scf00651g00114, Peaxi162Scf00652g00018, Peaxi162Scf00652g00043, Peaxi162Scf00652g00215, Peaxi162Scf00655g00121,
Peaxi162Scf00656g00007, Peaxi162Scf00658g00212, Peaxi162Scf00658g00842, Peaxi162Scf00662g00021, Peaxi162Scf00663g00010, Peaxi162Scf00663g00320, Peaxi162Scf00665g00146, Peaxi162Scf00665t00001, Peaxi162Scf00670g00348, Peaxi162Scf00672g00047, Peaxi162Scf00673g00021, Peaxi162Scf00673g00025, Peaxi162Scf00673g00033, Peaxi162Scf00673g00111, Peaxi162Scf00673g00129, Peaxi162Scf00676g00022, Peaxi162Scf00679g00004, Peaxi162Scf00679g00411, Peaxi162Scf00680g00634, Peaxi162Scf00681g00022, Peaxi162Scf00683g00032, Peaxi162Scf00683g00148, Peaxi162Scf00683g00230, Peaxi162Scf00683g10026, Peaxi162Scf00684g00122,
Peaxi162Scf00684g00227, Peaxi162Scf00684g00326, Peaxi162Scf00684g00327, Peaxi162Scf00684g00565, Peaxi162Scf00684g00585, Peaxi162Scf00688g00024, Peaxi162Scf00688g00362, Peaxi162Scf00688g00427, Peaxi162Scf00689g00017, Peaxi162Scf00689g00342, Peaxi162Scf00689g00564, Peaxi162Scf00691g00215, Peaxi162Scf00691g00312, Peaxi162Scf00691g00318, Peaxi162Scf00691g00518, Peaxi162Scf00691g00620, Peaxi162Scf00692g00415, Peaxi162Scf00695g00038, Peaxi162Scf00695g00039, Peaxi162Scf00698g00117, Peaxi162Scf00699g00520, Peaxi162Scf00699g00521, Peaxi162Scf00699g00650, Peaxi162Scf00700g00051, Peaxi162Scf00700g00055,
Peaxi162Scf00700g00062, Peaxi162Scf00700g00066, Peaxi162Scf00700g00067, Peaxi162Scf00700g00142, Peaxi162Scf00701g00211, Peaxi162Scf00702g00419, Peaxi162Scf00703g00011, Peaxi162Scf00703g00210, Peaxi162Scf00704g00002, Peaxi162Scf00706g00124, Peaxi162Scf00708g00212, Peaxi162Scf00710g00415, Peaxi162Scf00713g00619, Peaxi162Scf00713t00061, Peaxi162Scf00714g00017, Peaxi162Scf00714g00059, Peaxi162Scf00714g00427, Peaxi162Scf00714g00618, Peaxi162Scf00714g10016, Peaxi162Scf00717g00001, Peaxi162Scf00718t00041, Peaxi162Scf00720g00025, Peaxi162Scf00721g00033, Peaxi162Scf00722g00210, Peaxi162Scf00732g00435,
Peaxi162Scf00733g00035, Peaxi162Scf00736g00011, Peaxi162Scf00738g00214, Peaxi162Scf00739g00001, Peaxi162Scf00739g00126, Peaxi162Scf00739g00320, Peaxi162Scf00739g00427, Peaxi162Scf00740g00002, Peaxi162Scf00740g00141, Peaxi162Scf00740g00331, Peaxi162Scf00740g00543, Peaxi162Scf00740g00562, Peaxi162Scf00744g00019, Peaxi162Scf00745g00038, Peaxi162Scf00745g00054, Peaxi162Scf00745g00810, Peaxi162Scf00745g00819, Peaxi162Scf00745g00840, Peaxi162Scf00745g00846, Peaxi162Scf00745g00849, Peaxi162Scf00745g10014, Peaxi162Scf00746g00039, Peaxi162Scf00747g00310, Peaxi162Scf00751g00316, Peaxi162Scf00753g00008,
Peaxi162Scf00753g00012, Peaxi162Scf00753g00336, Peaxi162Scf00755g00012, Peaxi162Scf00756g00431, Peaxi162Scf00760g00025, Peaxi162Scf00760g10023, Peaxi162Scf00763g00229, Peaxi162Scf00763g00326, Peaxi162Scf00763g00428, Peaxi162Scf00764g00211, Peaxi162Scf00765g00313, Peaxi162Scf00766g00210, Peaxi162Scf00770g00115, Peaxi162Scf00775g00022, Peaxi162Scf00776g00027, Peaxi162Scf00776g00033, Peaxi162Scf00777g00211, Peaxi162Scf00778g00009, Peaxi162Scf00779g00412, Peaxi162Scf00780g00014, Peaxi162Scf00783g00018, Peaxi162Scf00783g00122, Peaxi162Scf00783g00216, Peaxi162Scf00783g00321, Peaxi162Scf00784g00044,
Peaxi162Scf00785g00113, Peaxi162Scf00786g00322, Peaxi162Scf00786g00324, Peaxi162Scf00788g00033, Peaxi162Scf00789g00530, Peaxi162Scf00789g00533, Peaxi162Scf00790g00017, Peaxi162Scf00791g00422, Peaxi162Scf00795g00018, Peaxi162Scf00795g00039, Peaxi162Scf00795g00310, Peaxi162Scf00798g00027, Peaxi162Scf00798g00318, Peaxi162Scf00799g00516, Peaxi162Scf00801g00731, Peaxi162Scf00802g00122, Peaxi162Scf00802g00236, Peaxi162Scf00803g00032, Peaxi162Scf00803g00218, Peaxi162Scf00804g00017, Peaxi162Scf00809g00002, Peaxi162Scf00810g00008, Peaxi162Scf00813g00002, Peaxi162Scf00813g00119, Peaxi162Scf00814g00225,
Peaxi162Scf00815g00116, Peaxi162Scf00815g00349, Peaxi162Scf00815g00357, Peaxi162Scf00818g00014, Peaxi162Scf00825g00024, Peaxi162Scf00825g00118, Peaxi162Scf00825g00122, Peaxi162Scf00825g00231, Peaxi162Scf00825g00235, Peaxi162Scf00827g00011, Peaxi162Scf00827g00065, Peaxi162Scf00828g00118, Peaxi162Scf00828g00210, Peaxi162Scf00831g00037, Peaxi162Scf00831g00110, Peaxi162Scf00831g00213, Peaxi162Scf00832g00324, Peaxi162Scf00832g00326, Peaxi162Scf00842g00430, Peaxi162Scf00845g00224, Peaxi162Scf00853g00016, Peaxi162Scf00853g00214, Peaxi162Scf00853g00433, Peaxi162Scf00854g00110, Peaxi162Scf00855g00029,
Peaxi162Scf00860g00047, Peaxi162Scf00863g00003, Peaxi162Scf00875g00037, Peaxi162Scf00877g00009, Peaxi162Scf00877g00021, Peaxi162Scf00878g00036, Peaxi162Scf00880g00018, Peaxi162Scf00880g00321, Peaxi162Scf00882g00024, Peaxi162Scf00883g00019, Peaxi162Scf00890g00001, Peaxi162Scf00890g00113, Peaxi162Scf00893g00013, Peaxi162Scf00894g00009, Peaxi162Scf00894g00027, Peaxi162Scf00897g00015, Peaxi162Scf00897g00114, Peaxi162Scf00897g00210, Peaxi162Scf00900g00016, Peaxi162Scf00901g00045, Peaxi162Scf00904g00119, Peaxi162Scf00904g00217, Peaxi162Scf00904g00464, Peaxi162Scf00906g00213, Peaxi162Scf00907g00023,
Peaxi162Scf00912g00125, Peaxi162Scf00912g00144, Peaxi162Scf00913g00110, Peaxi162Scf00915g00029, Peaxi162Scf00915g00031, Peaxi162Scf00915g00122, Peaxi162Scf00916g00007, Peaxi162Scf00916g00135, Peaxi162Scf00916g00217, Peaxi162Scf00918g00026, Peaxi162Scf00919g00310, Peaxi162Scf00922g00319, Peaxi162Scf00926g00514, Peaxi162Scf00928g00025, Peaxi162Scf00928g00128, Peaxi162Scf00929g00412, Peaxi162Scf00929g00711, Peaxi162Scf00930g00051, Peaxi162Scf00931g00022, Peaxi162Scf00933g00023, Peaxi162Scf00934g00136, Peaxi162Scf00935g00018, Peaxi162Scf00937g00328, Peaxi162Scf00938t00031, Peaxi162Scf00939g00215,
Peaxi162Scf00941t00001, Peaxi162Scf00944g00011, Peaxi162Scf00944g00149, Peaxi162Scf00946g00028, Peaxi162Scf00947g00120, Peaxi162Scf00949g00112, Peaxi162Scf00951g00335, Peaxi162Scf00952g00110, Peaxi162Scf00953g00032, Peaxi162Scf00954g00024, Peaxi162Scf00956g00315, Peaxi162Scf00959g00014, Peaxi162Scf00959g00414, Peaxi162Scf00966g00117, Peaxi162Scf00973g00315, Peaxi162Scf00976g00029, Peaxi162Scf00980g00016, Peaxi162Scf00981g00420, Peaxi162Scf00981g00421, Peaxi162Scf00982g00013, Peaxi162Scf00985g00004, Peaxi162Scf00986g00225, Peaxi162Scf00988g00323, Peaxi162Scf00991g00013, Peaxi162Scf00991t00032,
Peaxi162Scf00992g00027, Peaxi162Scf00993g00338, Peaxi162Scf00994g00002, Peaxi162Scf00995g00322, Peaxi162Scf00995g00323, Peaxi162Scf01000g00019, Peaxi162Scf01006g00315, Peaxi162Scf01010g00010, Peaxi162Scf01010g00218, Peaxi162Scf01012g00011, Peaxi162Scf01012g00018, Peaxi162Scf01012g00123, Peaxi162Scf01012g00242, Peaxi162Scf01013g00008, Peaxi162Scf01013g00123, Peaxi162Scf01013g00124, Peaxi162Scf01013g00127, Peaxi162Scf01018g00118, Peaxi162Scf01021g00118, Peaxi162Scf01021g00124, Peaxi162Scf01021g00126, Peaxi162Scf01022g00325, Peaxi162Scf01023g00009, Peaxi162Scf01026g00243, Peaxi162Scf01030g00013,
Peaxi162Scf01035g00011, Peaxi162Scf01035g00113, Peaxi162Scf01038g00005, Peaxi162Scf01038g00146, Peaxi162Scf01039g00019, Peaxi162Scf01039g00135, Peaxi162Scf01051g00141, Peaxi162Scf01052g00324, Peaxi162Scf01054g00016, Peaxi162Scf01056g00019, Peaxi162Scf01056g00029, Peaxi162Scf01058g00001, Peaxi162Scf01058g00012, Peaxi162Scf01058g00153, Peaxi162Scf01060g00139, Peaxi162Scf01060t00001, Peaxi162Scf01061g00008, Peaxi162Scf01061g00130, Peaxi162Scf01064g00259, Peaxi162Scf01066g00015, Peaxi162Scf01069g10012, Peaxi162Scf01070g00124, Peaxi162Scf01073g00115, Peaxi162Scf01079g00216, Peaxi162Scf01086g00145,
Peaxi162Scf01087g00001, Peaxi162Scf01087g00015, Peaxi162Scf01087g00121, Peaxi162Scf01087g00127, Peaxi162Scf01089g10011, Peaxi162Scf01092g00126, Peaxi162Scf01093g00117, Peaxi162Scf01096g00005, Peaxi162Scf01097g00313, Peaxi162Scf01100g00012, Peaxi162Scf01103g00215, Peaxi162Scf01105g00015, Peaxi162Scf01111g00017, Peaxi162Scf01111g00113, Peaxi162Scf01112g00131, Peaxi162Scf01122g00020, Peaxi162Scf01124g00126, Peaxi162Scf01132g00140, Peaxi162Scf01132g00141, Peaxi162Scf01139g00002, Peaxi162Scf01139g00005, Peaxi162Scf01141g00035, Peaxi162Scf01141g00126, Peaxi162Scf01149g00113, Peaxi162Scf01149g00213,
Peaxi162Scf01150g00022, Peaxi162Scf01161g00322, Peaxi162Scf01164g00128, Peaxi162Scf01168g00117, Peaxi162Scf01169g00016, Peaxi162Scf01172g00031, Peaxi162Scf01175g00017, Peaxi162Scf01181g00019, Peaxi162Scf01184g00135, Peaxi162Scf01195g00005, Peaxi162Scf01195g00116, Peaxi162Scf01196g00019, Peaxi162Scf01201g00008, Peaxi162Scf01204g00126, Peaxi162Scf01208g00145, Peaxi162Scf01216g00030, Peaxi162Scf01216g00039, Peaxi162Scf01216g00064, Peaxi162Scf01218g00005, Peaxi162Scf01223g00014, Peaxi162Scf01242g00009, Peaxi162Scf01242g00032, Peaxi162Scf01242g00122, Peaxi162Scf01246g00012, Peaxi162Scf01248g00420,
Peaxi162Scf01253g00025, Peaxi162Scf01256g00011, Peaxi162Scf01259g00001, Peaxi162Scf01260g00117, Peaxi162Scf01270g00119, Peaxi162Scf01276g00037, Peaxi162Scf01284g00021, Peaxi162Scf01286g00120, Peaxi162Scf01290g00124, Peaxi162Scf01290g00214, Peaxi162Scf01294g00118, Peaxi162Scf01294g00335, Peaxi162Scf01302g00033, Peaxi162Scf01305g00039, Peaxi162Scf01310g00032, Peaxi162Scf01312g00009, Peaxi162Scf01312g00019, Peaxi162Scf01313g00027, Peaxi162Scf01313g00119, Peaxi162Scf01313g00232, Peaxi162Scf01314g00012, Peaxi162Scf01333g00139, Peaxi162Scf01336g00018, Peaxi162Scf01343g00151, Peaxi162Scf01347g00140,
Peaxi162Scf01363g00034, Peaxi162Scf01365g00027, Peaxi162Scf01365g00028, Peaxi162Scf01372g00023, Peaxi162Scf01372g00048, Peaxi162Scf01390g00026, Peaxi162Scf01392g00009, Peaxi162Scf01398g00013, Peaxi162Scf01400g00008, Peaxi162Scf01400g00021, Peaxi162Scf01415g00032, Peaxi162Scf01419g00003, Peaxi162Scf01419g00115, Peaxi162Scf01424g00013, Peaxi162Scf01425t00011, Peaxi162Scf01445g00008, Peaxi162Scf01446g00004, Peaxi162Scf01446g00005, Peaxi162Scf01447t00001, Peaxi162Scf01452g00006, Peaxi162Scf01468g00004, Peaxi162Scf01479g00014, Peaxi162Scf01487g00004, Peaxi162Scf01514g00022, Peaxi162Scf01517g00013,
Peaxi162Scf01517g00015, Peaxi162Scf01543g00118, Peaxi162Scf01569g00002, Peaxi162Scf01573g00010, Peaxi162Scf01600g00007, Peaxi162Scf01691g00007, Peaxi162Scf01713g00018, Peaxi162Scf01826g00015, Peaxi162Scf01838g00019, Peaxi162Scf01860g00003, Peaxi162Scf01876g00003, Peaxi162Scf01890g00025, Peaxi162Scf01909g00118, Peaxi162Scf01969g00020, Peaxi162Scf01969g00022, Peaxi162Scf02256g00001, Peaxi162Scf02614g00004, Peaxi162Scf02754g10013, Peaxi162Scf03187g00001, Peaxi162Scf03254g00010, Peaxi162Scf03393g00016, Peaxi162Scf03393g00018, Peaxi162Scf03648g00022, Peaxi162Scf03783g00001, Peaxi162Scf11517g00001,
Peaxi162Scf28252g00005, Peaxi162Scf40203g00005, Peaxi162Scf48856t00001

Regulon: Peaxi162Scf00271g00061 targets
